Organism: Nocardioides flavescens. Proteins placed by automatic annotation (unreviewed entries).

Sub-pathway: D-xylulose 5-phosphate from L-arabinose (bacterial route)
Step 1 of 3: L-arabinose isomerase (EC 5.3.1.4). Genes: araA (GRQ65_19235, A0A6L7EXV1)
  beta-L-arabinopyranose = L-ribulose [RHEA:14821]
Step 2 of 3: ribulokinase (EC 2.7.1.16). Genes: araB (GRQ65_19230, A0A6L7F2B1)
  L-ribulose + ATP = L-ribulose 5-phosphate + ADP + H(+) [RHEA:22072]
  D-ribulose + ATP = D-ribulose 5-phosphate + ADP + H(+) [RHEA:17601]

Pathway: L-arabinose degradation via L-ribulose (carbohydrate degradation) in Nocardioides flavescens.
